Iqck
Organism: Rattus norvegicus (translated from human by orthology)
Evidence: text mining, prediction, high-throughput screens or automatic expansion of pathway diagrams; not curated as such by hand
Identifier: A0A8I5ZNX3

Text-mined or predicted regulation:
1. Transcription factors without a cited paper, each regulates transcription of Iqck: A0A8I5ZMQ8, E2f4, Egr1, Ets1, Foxa1, Gata2, Gata3, Hnf4a, Mitf, Prdm14, Tfap2c [PAZAR, DoRothEA confidence D]; E2f2 [RegNetwork, TRED, DoRothEA confidence D]; Hhex, Nr2c2, Sox10 [ReMap, DoRothEA confidence D]